Pathway: C5-Branched dibasic acid metabolism - Plantibacter sp. PA-3-X8
KEGG pathway plap00660
Organism: Plantibacter sp. PA-3-X8 (Prokaryotes > Bacteria > Actinomycetota > Plantibacter)
The steps and any description are KEGG's general ones. This genome's genes are matched to them by orthology.
Only part of this genome's gene assignments is listed here.
Class: Metabolism > Carbohydrate metabolism

Isoleucine biosynthesis, pyruvate => 2-oxobutanoate (module M00535, partly present):
1) Pyruvate => (R)-2-Methylmalate. Reaction R07399.
2) (R)-2-Methylmalate <=> 2-Methylmaleate. (R)-2-Methylmalate <=> 2-Methylmaleate + H2O (R03896, EC 4.2.1.35). Catalysed by 3-isopropylmalate/(R)-2-methylmalate dehydratase large subunit: leuC (EAO79_11775); 3-isopropylmalate/(R)-2-methylmalate dehydratase small subunit: leuD (EAO79_11780).
3) 2-Methylmaleate <=> D-erythro-3-Methylmalate. 2-Methylmaleate + H2O <=> D-erythro-3-Methylmalate (R03898, EC 4.2.1.35). Catalysed by 3-isopropylmalate/(R)-2-methylmalate dehydratase large subunit: leuC; 3-isopropylmalate/(R)-2-methylmalate dehydratase small subunit: leuD.
4) D-erythro-3-Methylmalate <=> 2-Oxobutanoate. 2-Oxobutanoate + CO2 + NADH + H+ <=> D-erythro-3-Methylmalate + NAD+ (R00994, EC 1.1.1.85). Catalysed by 3-isopropylmalate dehydrogenase: EAO79_11660.

Further reactions:
- Pyruvate => (S)-2-Acetolactate. (S)-2-Acetolactate + CO2 <=> 2 Pyruvate (R00226, EC 2.2.1.6). Catalysed by acetolactate synthase I/II/III large subunit: EAO79_11570, EAO79_17235; acetolactate synthase I/III small subunit: ilvN (EAO79_11575).
- Itaconate <=> Itaconyl-CoA. ATP + Itaconate + CoA <=> ADP + Orthophosphate + Itaconyl-CoA (R02404, EC 6.2.1.5). Catalysed by succinyl-CoA synthetase alpha subunit: sucD (EAO79_09660); succinyl-CoA synthetase beta subunit: EAO79_09655.
